EMBL GEMs Jannaschia donghaensis CECT 7802: Central Metabolism
Organism: Jannaschia donghaensis CECT 7802
5 reactions and 8 genes.
The model file names no subsystems; reactions are grouped by the subsystem or pathway that their identifiers have in BiGG, VMH, KEGG or MetaCyc, so a group may be only a fragment of its pathway.

1. Glycerol-3-phosphate dehydrogenase (FAD), EC 1.1.99.5
   FAD + Glycerol 3-phosphate -> Dihydroxyacetone phosphate + FADH2  (cytosol)
   Genes: WP_055082263.1

2. Gamma-hydroxybutyrate dehydrogenase (NADPH), EC 1.1.1.-, 1.1.1.
   H+ + NADPH + Succinic semialdehyde <-> Gamma-hydroxybutyrate + NADP+  (cytosol)
   Genes: WP_055085826.1

3. Inositol 2-dehydrogenase, EC 1.1.1.18
   Myo-Inositol + NAD+ -> H+ + NADH + 2-Inosose  (cytosol)
   Genes: WP_055081858.1 or WP_055082288.1 or WP_055085832.1

4. 3-oxoacid CoA-transferase (Succinyl-CoA: acetoacetate), EC 2.8.3.5
   Acetoacetate + Succinyl-CoA -> Acetoacetyl-CoA + Succinate  (cytosol)
   Genes: WP_055085112.1 or (WP_055085112.1 and WP_055085114.1)

5. Pyruvate,phosphate dikinase., EC 2.7.9.1
   ATP + Phosphate + Pyruvate -> AMP + H+ + Phosphoenolpyruvate + Diphosphate  (cytosol)
   Genes: WP_083481233.1

Genes: WP_055082263.1, WP_055085826.1, WP_055081858.1, WP_055082288.1, WP_055085832.1, WP_055085112.1, WP_055085114.1, WP_083481233.1